Carbohydrate-active enzymes of one genome, by CAZy family (locus or protein name [GenBank protein]).
Glycoside Hydrolases (GH) in 33 proteins; GlycosylTransferases (GT) in 50 proteins; Carbohydrate Esterases (CE) in 4 proteins; Carbohydrate-Binding Modules (CBM) in 5 proteins

GH1
  HB776_12140 [QND71897.1]
GH2
  HB776_18235 [QND72925.1]
GH3
  HB776_06935 (NagZ) [QND71004.1]
GH10
  HB776_00540 [QND69897.1]
GH13
  HB776_01445 (TreY) [QND70047.1]
  HB776_01470 [QND70052.1]
  HB776_19075 [QND73072.1]
  HB776_16830 [QND72715.1]
  HB776_01465 (TreS) [QND70051.1]
GH17
  HB776_07255 [QND75335.1]
GH17+GT2
  HB776_07245 [QND71060.1]
GH23
  HB776_12675 [QND71986.1]
  HB776_11495 [QND71780.1]
  HB776_01990 (fragment) [QND70144.1]
  HB776_11165 [QND71725.1]
GH77
  HB776_01475 (MalQ) [QND70053.1]
GH102
  HB776_24135 [QND73940.1]
GH103
  HB776_07055 [QND71027.1]
  HB776_20245 [QND73278.1]
  HB776_29120 [QND74821.1]
  HB776_27980 [QND75688.1]
  HB776_08580 [QND71288.1]
  HB776_01875 [QND70122.1]
GH113
  HB776_06800 [QND70978.1]
  HB776_00040 [QND69818.1]
GH130
  HB776_18520 [QND72973.1]
GH176
  HB776_25975 [QND74265.1]
GH186
  HB776_16895 [QND72725.1]
GHnc
  HB776_22910 [QND73733.1]
GT2
  HB776_08175 [QND71216.1]
  HB776_03015 [QND70321.1]
  HB776_03815 [QND70467.1]
  HB776_03590 [QND70429.1]
  HB776_13195 [QND72071.1]
  HB776_29650 [QND75707.1]
  HB776_09140 [QND71385.1]
  HB776_02960 [QND70311.1]
  HB776_16890 (MdoH) [QND72724.1]
  HB776_03705 [QND70448.1]
  HB776_03130 [QND70343.1]
  HB776_26350 [QND74331.1]
GT4
  HB776_28270 [QND74667.1]
  HB776_15410 [QND72465.1]
  HB776_03140 [QND70345.1]
  HB776_03610 [QND70433.1]
  HB776_25960 [QND74262.1]
  HB776_15395 [QND72463.1]
  HB776_03455 [QND70404.1]
  HB776_14600 [QND72320.1]
  HB776_25635 [QND74203.1]
  HB776_00560 [QND69900.1]
  HB776_00530 [QND69895.1]
  HB776_15390 [QND72462.1]
  HB776_18565 (fragment) [QND72982.1]
  HB776_06210 [QND70874.1]
  HB776_18515 [QND72972.1]
  HB776_00525 [QND69894.1]
  HB776_29275 [QND74849.1]
GT5
  HB776_15220 (GlgA) [QND72430.1]
GT9
  HB776_03465 (WaaF) [QND70405.1]
GT19
  HB776_06600 (LpxB) [QND70939.1]
GT20
  HB776_22460 [QND73654.1]
GT25
  HB776_19890 [QND73214.1]
GT26
  HB776_00535 [QND69896.1]
  HB776_03635 [QND70438.1]
GT28
  HB776_02150 (MurG) [QND70172.1]
GT30
  HB776_29730 [QND74932.1]
GT32
  HB776_25030 [QND74095.1]
GT35
  HB776_27135 [QND75677.1]
GT41
  HB776_21775 [QND73536.1]
GT51
  HB776_08905 [QND71344.1]
  HB776_27570 [QND74542.1]
  HB776_04380 [QND70562.1]
  HB776_08190 (PbpC) [QND71219.1]
  HB776_27620 (MtgA) [QND74551.1]
GT119
  HB776_02145 (FtsW) [QND70171.1]
GT121
  HB776_19885 [QND73213.1]
GTnc
  HB776_28565 [QND74719.1]
CE4
  HB776_13835 [QND75448.1]
  HB776_14930 (PuuE) [QND72378.1]
  HB776_05655 [QND70776.1]
CE11
  HB776_02205 [QND70183.1]
CBM48+GH13
  HB776_01455 (GlgX) [QND70049.1]
  HB776_01460 (GlgB) [QND70050.1]
  HB776_19090 (GlgX) [QND73075.1]
  HB776_01450 (TreZ) [QND70048.1]
CBM50+CBM50
  HB776_06995 [QND71015.1]

This is Tardiphaga robiniae 581.